UDP-N-acetyl-alpha-D-glucosamine biosynthesis in Pseudoxanthomonas taiwanensis J19

Class: Nucleotide-sugar biosynthesis. Proteins placed by automatic annotation (unreviewed entries).

Sub-pathway: UDP-N-acetyl-alpha-D-glucosamine from N-acetyl-alpha-D-glucosamine 1-phosphate
Step 1 of 1: UDP-N-acetylglucosamine diphosphorylase (EC 2.7.7.23); glucosamine-1-phosphate N-acetyltransferase (EC 2.3.1.157). Genes: glmU (L613_000300000670, A0A562DKF7)
  N-acetyl-alpha-D-glucosamine 1-phosphate + UTP + H(+) = UDP-N-acetyl-alpha-D-glucosamine + diphosphate [RHEA:13509]
  alpha-D-glucosamine 1-phosphate + acetyl-CoA = N-acetyl-alpha-D-glucosamine 1-phosphate + CoA + H(+) [RHEA:13725]
